Organism: Caballeronia concitans. Proteins placed by automatic annotation (unreviewed entries).

Sub-pathway: isocitrate from oxaloacetate
Step 1 of 2: citrate synthase (unknown stereospecificity) (EC 2.3.3.16); citrate (Si)-synthase (EC 2.3.3.1). Genes: AWB72_04134 (A0A658R1D8)
  oxaloacetate + acetyl-CoA + H2O = citrate + CoA + H(+) [RHEA:16845]
Step 1 of 2: citrate synthase (unknown stereospecificity) (EC 2.3.3.16); citrate (Si)-synthase (EC 2.3.3.1); 2-methylcitrate synthase (EC 2.3.3.5). Genes: AWB72_01400 (A0A658QTQ1), AWB72_04125 (A0A658R1J5)
  oxaloacetate + acetyl-CoA + H2O = citrate + CoA + H(+) [RHEA:16845]
  propanoyl-CoA + oxaloacetate + H2O = (2S,3S)-2-methylcitrate + CoA + H(+) [RHEA:23780]
Step 2 of 2: aconitate hydratase (EC 4.2.1.3); 2-methylisocitrate dehydratase (EC 4.2.1.99). Genes: AWB72_04122 (A0A658R1F6)
  citrate = D-threo-isocitrate [RHEA:10336]
  (2S,3R)-3-hydroxybutane-1,2,3-tricarboxylate = 2-methyl-cis-aconitate + H2O [RHEA:17941]

Sub-pathway: succinate from succinyl-CoA (ligase route)
Step 1 of 1: succinate--CoA ligase (ADP-forming) (EC 6.2.1.5); succinate--CoA ligase (GDP-forming) (EC 6.2.1.4). Genes: sucC (AWB72_00688, A0A658QRR7), sucD (AWB72_00689, A0A658QRS1), sucC (AWB72_04644, A0A658R2S3), sucD (AWB72_04643, A0A658R2Y6)
  succinate + ATP + CoA = succinyl-CoA + ADP + phosphate [RHEA:17661]
  GTP + succinate + CoA = succinyl-CoA + GDP + phosphate [RHEA:22120]

Sub-pathway: fumarate from succinate (eukaryal route)
Step 1 of 1: succinate dehydrogenase (EC 1.3.5.1). Genes: AWB72_04131 (A0A658R1G6)
  a quinone + succinate = fumarate + a quinol [RHEA:40523]

Sub-pathway: (S)-malate from fumarate
Step 1 of 1: fumarate hydratase (EC 4.2.1.2). Genes: fumC (AWB72_02497, A0A658QX65), fumC (AWB72_03211, A0A658QYT5)
  (S)-malate = fumarate + H2O [RHEA:12460]

Not placed at a step:
Other members. Genes: AWB72_01040 (A0A658QST6), AWB72_04130 (A0A658R1D6)

Pathway: tricarboxylic acid cycle (carbohydrate metabolism) in Caballeronia concitans.
